Cell division > plastid division > thylakoid organisation > regulatory protein (THF1)
Glycine max, MapMan bin assignment (MapMan store resource 533)

Identifier: 13.5.3.3
Parent bin: Cell division > plastid division > thylakoid organisation

Genes assigned to this bin (5):
- LOC100796767 (protein THYLAKOID FORMATION1, chloroplastic)
- LOC100792508 (protein THYLAKOID FORMATION1, chloroplastic)
- LOC100779964 (protein THYLAKOID FORMATION1, chloroplastic)
- LOC100814341 (protein THYLAKOID FORMATION1, chloroplastic)
- glyma.15g250600
